D-ribose degradation in Nesterenkonia sandarakina

Class: Carbohydrate metabolism. Proteins placed by automatic annotation (unreviewed entries).

Sub-pathway: D-ribose 5-phosphate from beta-D-ribopyranose
Step 2 of 2: ribokinase (EC 2.7.1.15). Genes: rbsK (BCL67_10895, A0A2T0YKA5), rbsK (HNR11_001685, A0A7Z0J3M7)
  D-ribose + ATP = D-ribose 5-phosphate + ADP + H(+) [RHEA:13697]
